MapMan bin: 6 > 1 > 2 > 3
Species: Solanum tuberosum
Database: MapMan bin assignment (Mercator4 v7, UniTato)
Identifier: 6.1.2.3
Parent bin: 6 > 1 > 2

Genes assigned to this bin (1):
- Soltu.DM.08G027880
